A KEGG organism pathway
Organism: Actinobacillus arthritidis (Prokaryotes > Bacteria > other Gammaproteobacteria > Actinobacillus)
The steps and any description are KEGG's general ones. This genome's genes are matched to them by orthology.

Reactions:
- L-Aspartate => L-Asparagine. ATP + L-Aspartate + Ammonia <=> AMP + Diphosphate + L-Asparagine (R00483, EC 6.3.1.1). Catalysed by aspartate--ammonia ligase: asnA (NYR89_07900).
- L-Asparagine => L-Aspartate. L-Asparagine + H2O <=> L-Aspartate + Ammonia (R00485, EC 3.5.1.1). Catalysed by L-asparaginase: NYR89_03610.
- Glycine <=> L-Serine. 5,10-Methylenetetrahydrofolate + Glycine + H2O <=> Tetrahydrofolate + L-Serine (R00945, EC 2.1.2.1). Catalysed by glycine hydroxymethyltransferase: NYR89_01860.

This pathway is Cyanoamino acid metabolism - Actinobacillus arthritidis.
KEGG pathway aart00460
Class: Metabolism > Metabolism of other amino acids
